Organism: Paenibacillus dendritiformis C454. Proteins placed by automatic annotation (unreviewed entries).

Sub-pathway: L-cysteine from L-serine
Step 1 of 2: serine O-acetyltransferase (EC 2.3.1.30). Genes: PDENDC454_09790 (H3SEJ7)
  L-serine + acetyl-CoA = O-acetyl-L-serine + CoA [RHEA:24560]
Step 2 of 2: cysteine synthase (EC 2.5.1.47). Genes: PDENDC454_18848 (H3SJP2)
  O-acetyl-L-serine + hydrogen sulfide = L-cysteine + acetate [RHEA:14829]

Pathway: L-cysteine biosynthesis (amino-acid biosynthesis) in Paenibacillus dendritiformis C454.
